Carbohydrate-active enzymes of one genome, by CAZy family (locus or protein name [GenBank protein]).
Glycoside Hydrolases (GH) in 58 proteins; GlycosylTransferases (GT) in 43 proteins; Carbohydrate Esterases (CE) in 5 proteins; Carbohydrate-Binding Modules (CBM) in 8 proteins

GH1
  AB183_20025 [AKL58099.1]
  AB183_21005 [AKL59361.1]
  AB183_16025 [AKL57351.1]
  AB183_22330 [AKL58523.1]
GH2
  AB183_10405 (LacZ) [AKL56331.1]
  AB183_19095 (EbgA) [AKL57921.1]
GH3
  AB183_06280 [AKL55572.1]
  AB183_23970 [AKL59381.1]
GH4
  AB183_13420 [AKL56882.1]
  AB183_02275 [AKL54839.1]
GH13
  AB183_04495 [AKL55249.1]
  AB183_12790 [AKL56772.1]
  AB183_16605 (MalS) [AKL57462.1]
  AB183_25055 [AKL59036.1]
  AB183_12765 [AKL56769.1]
GH18
  AB183_25875 [AKL59182.1]
GH19
  AB183_25535 [AKL59123.1]
  AB183_13965 [AKL56985.1]
GH23
  AB183_19755 (MltC) [AKL58048.1]
  AB183_05355 (fragment) [AKL55414.1]
  AB183_05125 [AKL55368.1]
  AB183_21975 [AKL58457.1]
  AB183_12165 [AKL56656.1]
  AB183_01545 [AKL54700.1]
GH23+CBM50+CBM50
  AB183_11090 (MltD) [AKL56455.1]
GH24
  AB183_06035 [AKL55531.1]
  AB183_16855 (fragment) [AKL59326.1]
  AB183_07420 [AKL55784.1]
GH31
  AB183_12015 [AKL56628.1]
  AB183_16165 [AKL57376.1]
  AB183_15100 [AKL57187.1]
GH32
  AB183_10750 [AKL56394.1]
  AB183_04995 [AKL55343.1]
GH37
  AB183_05080 (TreA) [AKL55360.1]
  AB183_16870 (TreF) [AKL57512.1]
GH38
  AB183_12785 [AKL56771.1]
GH43
  AB183_11565 [AKL56543.1]
GH63
  AB183_19075 [AKL57917.1]
GH65
  AB183_04460 [AKL59214.1]
GH73
  AB183_06570 (FlgJ) [AKL55626.1]
GH77
  AB183_17400 (MalQ) [AKL57611.1]
GH88
  AB183_19545 [AKL58007.1]
GH102
  AB183_20525 (MltA) [AKL58186.1]
GH103
  AB183_21080 [AKL58293.1]
GH105
  AB183_25345 [AKL59090.1]
GH127
  AB183_16535 [AKL57449.1]
GH154
  AB183_19535 [AKL58005.1]
GH186
  AB183_06720 (MdoG) [AKL55654.1]
  AB183_04115 (MdoD) [AKL55182.1]
GHnc
  AB183_00370 [AKL54476.1]
  AB183_16610 [AKL57463.1]
  AB183_01720 [AKL54728.1]
  AB183_15935 [AKL57333.1]
  AB183_06485 [AKL55609.1]
GT2
  AB183_16385 [AKL57419.1]
  AB183_23285 [AKL58701.1]
  AB183_24500 [AKL58927.1]
  AB183_20215 [AKL58132.1]
  AB183_24405 [AKL59387.1]
  AB183_24515 [AKL58930.1]
  AB183_16350 [AKL57412.1]
  AB183_06715 [AKL55653.1]
  AB183_24425 [AKL58912.1]
  AB183_21410 [AKL58353.1]
  AB183_24505 [AKL58928.1]
GT4
  AB183_24480 [AKL58923.1]
  AB183_21415 [AKL58354.1]
  AB183_21420 [AKL58355.1]
  AB183_16320 [AKL57406.1]
  AB183_24510 [AKL58929.1]
  AB183_24450 [AKL58917.1]
GT5
  AB183_17360 (GlgA) [AKL57604.1]
GT8
  AB183_16340 [AKL57410.1]
  AB183_16330 [AKL57408.1]
  AB183_16335 [AKL57409.1]
GT9
  AB183_16365 [AKL57415.1]
  AB183_16345 [AKL57411.1]
  AB183_16360 [AKL57414.1]
GT19
  AB183_11235 (LpxB) [AKL56478.1]
GT20
  AB183_25250 [AKL59072.1]
GT26
  AB183_15475 [AKL57250.1]
GT28
  AB183_11665 (MurG) [AKL56561.1]
GT30
  AB183_16310 [AKL57404.1]
GT35
  AB183_17395 [AKL57610.1]
  AB183_17365 [AKL57605.1]
GT51
  AB183_17510 (MrcA) [AKL57631.1]
  AB183_22185 [AKL58498.1]
  AB183_11410 (MrcB) [AKL56513.1]
  AB183_18430 (MtgA) [AKL57799.1]
GT56
  AB183_15485 [AKL57252.1]
GT73
  AB183_25710 [AKL59154.1]
GT83
  AB183_23270 (ArnT) [AKL58698.1]
GT119
  AB183_11670 [AKL56562.1]
  AB183_08835 [AKL56040.1]
GT120
  AB183_15480 [AKL57251.1]
GT121
  AB183_16355 [AKL57413.1]
GTnc
  AB183_24415 [AKL58910.1]
CE4+GH153
  AB183_20210 (PgaB) [AKL58131.1]
CE8
  AB183_08190 [AKL59256.1]
CE9
  AB183_18750 [AKL57858.1]
  AB183_08670 (NagA) [AKL56016.1]
CE11
  AB183_11635 (LpxC) [AKL56555.1]
CBM34+GH13
  AB183_10095 [AKL56278.1]
CBM48+GH13
  AB183_17345 [AKL57601.1]
  AB183_17350 [AKL57602.1]
CBM50
  AB183_21270 [AKL58326.1]
  AB183_20095 [AKL59355.1]
  AB183_05630 [AKL59227.1]
  AB183_20810 (NlpD) [AKL58242.1]

Name of this entry: Citrobacter freundii CAV1741.